DNA damage response > homologous recombination repair (HR) > BRCA1-BARD1 DNA-damage response heterodimer > component BRCA1/BARD1
Tripterygium wilfordii, MapMan bin assignment (PLAZA 5.0)

Identifier: 14.3.1.1
Parent bin: DNA damage response > homologous recombination repair (HR) > BRCA1-BARD1 DNA-damage response heterodimer

Genes assigned to this bin (3):
- TWI75G1432
- TWI53G1691
- TWI38G2035
